Organism: Trichoderma asperellum CBS 433.97. Proteins placed by automatic annotation (unreviewed entries).

Sub-pathway: UMP from uridine
Step 1 of 1: uridine/cytidine kinase (EC 2.7.1.48). Genes: M441DRAFT_420530 (A0A2T3Z4T7)
  cytidine + ATP = CMP + ADP + H(+) [RHEA:24674]
  uridine + ATP = UMP + ADP + H(+) [RHEA:16825]

Pathway: UMP biosynthesis via salvage pathway (pyrimidine metabolism) in Trichoderma asperellum CBS 433.97.
